Selenocysteinyl-tRNA(Sec) biosynthesis in Nocardioides jishulii

Class: Aminoacyl-tRNA biosynthesis. Proteins placed by automatic annotation (unreviewed entries).

Sub-pathway: L-seryl-tRNA(Sec) from L-serine and tRNA(Sec)
Step 1 of 1: serine--tRNA ligase (EC 6.1.1.11). Genes: serS (FC770_03220, A0A4U2YTK7)
  tRNA(Ser) + L-serine + ATP = L-seryl-tRNA(Ser) + AMP + diphosphate + H(+) [RHEA:12292]
  tRNA(Sec) + L-serine + ATP = L-seryl-tRNA(Sec) + AMP + diphosphate + H(+) [RHEA:42580]
